Phospholipid metabolism in Candidatus Profftia tarda

Class: Lipid metabolism. Proteins placed by automatic annotation (unreviewed entries).

Member: phosphate acyltransferase (EC 2.3.1.274). Genes: plsX (PROFFT_A_05250, A0A8E4EYM8)
  a fatty acyl-[ACP] + phosphate = an acyl phosphate + holo-[ACP] [RHEA:42292]
